Klebsiella variicola PX14

Carbohydrate-active enzymes of this genome, by CAZy family (locus or protein name [GenBank protein]).
Taxonomy ID: 244366
Lineage: cellular organisms; Bacteria; Pseudomonadati; Pseudomonadota; Gammaproteobacteria; Enterobacterales; Enterobacteriaceae; Klebsiella; Klebsiella pneumoniae complex
Glycoside Hydrolases (GH) in 60 proteins; GlycosylTransferases (GT) in 41 proteins; Polysaccharide Lyases (PL) in 1 proteins; Carbohydrate Esterases (CE) in 5 proteins; Carbohydrate-Binding Modules (CBM) in 11 proteins

GH1
  N1F85_05360 [UWS45220.1]
  N1F85_11400 [UWS46289.1]
  N1F85_07720 (AscB) [UWS45649.1]
  N1F85_06370 [UWS45401.1]
  N1F85_05275 [UWS45203.1]
  N1F85_03975 (BglA) [UWS44966.1]
  N1F85_04425 [UWS45044.1]
  N1F85_17525 [UWS42713.1]
GH2
  N1F85_13260 [UWS41927.1]
GH3
  N1F85_07760 (BglX) [UWS45657.1]
  N1F85_15920 (NagZ) [UWS42419.1]
GH4
  N1F85_00415 [UWS44300.1]
  N1F85_12815 [UWS46540.1]
  N1F85_14980 [UWS42243.1]
  N1F85_23985 [UWS43873.1]
  N1F85_00075 [UWS44239.1]
GH5+CBM35
  N1F85_05270 [UWS45202.1]
GH8
  N1F85_01190 (BcsZ) [UWS44443.1]
GH13
  N1F85_12045 [UWS46404.1]
  N1F85_08940 (AmyA) [UWS45861.1]
  N1F85_00950 [UWS44399.1]
  N1F85_23105 (TreC) [UWS43717.1]
  N1F85_23880 [UWS43858.1]
GH18
  N1F85_15150 [UWS42277.1]
GH19
  N1F85_05765 [UWS45290.1]
  N1F85_17265 [UWS42667.1]
GH23
  N1F85_09570 (EmtA) [UWS45973.1]
  N1F85_06110 (MltF) [UWS45350.1]
  N1F85_03720 (MltC) [UWS46624.1]
  N1F85_22140 (SltY) [UWS43546.1]
  N1F85_24285 [UWS43927.1]
GH23+CBM50+CBM50
  N1F85_20955 (MltD) [UWS43330.1]
GH31
  N1F85_00405 (YicI) [UWS44298.1]
  N1F85_17500 [UWS42709.1]
GH32
  N1F85_04365 [UWS46634.1]
  N1F85_19260 [UWS43020.1]
GH33
  N1F85_13145 [UWS46601.1]
GH36
  N1F85_25505 [UWS44138.1]
GH37
  N1F85_09590 [UWS45977.1]
  N1F85_01250 [UWS44455.1]
GH42
  N1F85_19710 [UWS43102.1]
  N1F85_23300 [UWS43754.1]
GH43
  N1F85_21535 [UWS43429.1]
GH43+CBM91
  N1F85_22845 [UWS43670.1]
GH53
  N1F85_19715 [UWS43103.1]
GH77
  N1F85_01680 (MalQ) [UWS44537.1]
GH78
  N1F85_11795 [UWS46361.1]
GH102
  N1F85_04785 (MltA) [UWS45110.1]
GH103
  N1F85_05440 (MltB) [UWS45236.1]
GH105
  N1F85_09100 [UWS45886.1]
GH186
  N1F85_16125 (MdoG) [UWS42456.1]
  N1F85_11490 [UWS46306.1]
GHnc
  N1F85_00955 [UWS44400.1]
  N1F85_14650 [UWS42181.1]
  N1F85_15965 (YceG) [UWS42427.1]
GT2
  N1F85_08095 [UWS45718.1]
  N1F85_01180 (BcsA) [UWS44441.1]
  N1F85_00705 [UWS44352.1]
  N1F85_00715 [UWS44354.1]
  N1F85_08210 [UWS45736.1]
  N1F85_01375 (ArnC) [UWS44479.1]
  N1F85_08075 [UWS46663.1]
  N1F85_00780 [UWS44367.1]
  N1F85_08100 [UWS45719.1]
  N1F85_23935 (PgaC) [UWS43864.1]
  N1F85_16120 (MdoH) [UWS42455.1]
GT4
  N1F85_08105 [UWS45720.1]
  N1F85_00720 [UWS44355.1]
  N1F85_00725 [UWS44356.1]
  N1F85_08085 [UWS45716.1]
GT5
  N1F85_01630 (GlgA) [UWS44528.1]
GT9
  N1F85_00755 (RfaC) [UWS44362.1]
  N1F85_00760 (RfaF) [UWS44363.1]
  N1F85_15430 [UWS46752.1]
  N1F85_00730 (RfaQ) [UWS44357.1]
  N1F85_00740 [UWS44359.1]
GT19
  N1F85_21110 (LpxB) [UWS43353.1]
GT20
  N1F85_09085 (OtsA) [UWS45883.1]
GT26
  N1F85_25055 (RffM) [UWS44058.1]
GT28
  N1F85_21635 (MurG) [UWS43449.1]
GT30
  N1F85_00710 (WaaA) [UWS44353.1]
GT35
  N1F85_01675 (MalP) [UWS44536.1]
  N1F85_01635 (GlgP) [UWS44529.1]
GT51
  N1F85_06255 (PbpC) [UWS45379.1]
  N1F85_01775 (MrcA) [UWS44556.1]
  N1F85_02550 (MtgA) [UWS44703.1]
  N1F85_21265 (MrcB) [UWS43383.1]
GT56
  N1F85_25065 [UWS44060.1]
GT73
  N1F85_00750 [UWS44361.1]
GT83
  N1F85_01390 (ArnT) [UWS44482.1]
GT119
  N1F85_21640 (FtsW) [UWS43450.1]
  N1F85_18445 (MrdB) [UWS42865.1]
GT120
  N1F85_25060 (WzyE) [UWS44059.1]
GT121
  N1F85_00745 [UWS44360.1]
GT130
  N1F85_08110 [UWS45721.1]
GTnc
  N1F85_08090 [UWS45717.1]
PL22
  N1F85_04335 [UWS45029.1]
CE4
  N1F85_12290 (PuuE) [UWS46448.1]
CE4+GH153
  N1F85_23930 (PgaB) [UWS43863.1]
CE8
  N1F85_17825 [UWS42771.1]
CE9
  N1F85_18285 (NagA) [UWS42843.1]
CE11
  N1F85_21605 (LpxC) [UWS43443.1]
CBM34+GH13
  N1F85_20160 (MalZ) [UWS43189.1]
CBM41+CBM48+GH13
  N1F85_21285 (PulA) [UWS43385.1]
CBM48+GH13
  N1F85_01615 (GlgB) [UWS44525.1]
  N1F85_01620 (GlgX) [UWS44526.1]
CBM50
  N1F85_09190 (MepM) [UWS45904.1]
  N1F85_04045 (ActS) [UWS44979.1]
  N1F85_05100 (NlpD) [UWS45170.1]